Glycolysis in Anaerococcus hydrogenalis ACS-025-V-Sch4

Class: Carbohydrate degradation. Proteins placed by automatic annotation (unreviewed entries).

Sub-pathway: D-glyceraldehyde 3-phosphate and glycerone phosphate from D-glucose
Step 2 of 4: glucose-6-phosphate isomerase (EC 5.3.1.9). Genes: pgi (HMPREF9246_1926, F0H146)
  alpha-D-glucose 6-phosphate = beta-D-fructose 6-phosphate [RHEA:11816]
Step 3 of 4: diphosphate--fructose-6-phosphate 1-phosphotransferase (EC 2.7.1.90). Genes: pfp (HMPREF9246_1349, F0H1Z1)
  beta-D-fructose 6-phosphate + diphosphate = beta-D-fructose 1,6-bisphosphate + phosphate + H(+) [RHEA:13613]
Step 3 of 4: 6-phosphofructokinase (EC 2.7.1.11). Genes: pfkA (HMPREF9246_0215, F0H256)
  beta-D-fructose 6-phosphate + ATP = beta-D-fructose 1,6-bisphosphate + ADP + H(+) [RHEA:16109]

Sub-pathway: D-glyceraldehyde 3-phosphate from glycerone phosphate
Step 1 of 1: triose-phosphate isomerase (EC 5.3.1.1). Genes: tpiA (HMPREF9246_0718, F0GZN6), tpiA (HMPREF9246_1354, F0H1Z6)
  D-glyceraldehyde 3-phosphate = dihydroxyacetone phosphate [RHEA:18585]

Sub-pathway: pyruvate from D-glyceraldehyde 3-phosphate
Step 2 of 5: phosphoglycerate kinase (EC 2.7.2.3). Genes: pgk (HMPREF9246_0719, F0GZN7)
  (2R)-3-phosphoglycerate + ATP = (2R)-3-phospho-glyceroyl phosphate + ADP [RHEA:14801]
Step 3 of 5: phosphoglycerate mutase (2,3-diphosphoglycerate-dependent) (EC 5.4.2.11); phosphoglycerate mutase (2,3-diphosphoglycerate-independent) (EC 5.4.2.12). Genes: gpmA (HMPREF9246_1584, F0GY38)
  (2R)-2-phosphoglycerate = (2R)-3-phosphoglycerate [RHEA:15901]
Step 4 of 5: phosphopyruvate hydratase (EC 4.2.1.11). Genes: eno (HMPREF9246_0717, F0GZN5)
  (2R)-2-phosphoglycerate = phosphoenolpyruvate + H2O [RHEA:10164]
Step 5 of 5: pyruvate kinase (EC 2.7.1.40). Genes: pyk (HMPREF9246_0214, F0H255)
  pyruvate + ATP = phosphoenolpyruvate + ADP + H(+) [RHEA:18157]
